A KEGG organism pathway
Organism: Mustela lutreola (European mink) (Eukaryotes > Animals > Mammals > Carnivora)
The steps and any description are KEGG's general ones. This genome's genes are matched to them by orthology.

[Interactions and regulation (reference wiring, genes placed by orthology)]
  ATP inhibits TRPM4 and ABCC8.
  Calcium cation activates CAMK2G group (CAMK2G, CAMK2D, CAMK2B, CAMK2A).
  GCG activates GLP1R.
  GLP1R activates 131807579 [GNAS]/131840487 [GNAS]/131840488 [GNAS].
  131807579 [GNAS]/131840487 [GNAS]/131840488 [GNAS] activates ADCY1 group (ADCY1, ADCY2, ADCY3, ADCY4, ADCY5, ADCY6, ADCY7, ADCY8, ADCY9).
  ADCY1 group activates 3',5'-Cyclic AMP.
  3',5'-Cyclic AMP activates PRKACB/PRKACA and RAPGEF4.
  PRKACB/PRKACA activates CREB1 group (CREB1, ATF2, ATF4, CREB3L1, CREB3, CREB3L4, CREB3L3, CREB3L2, CREB5, ATF6B, 131818296 [ATF4]), CACNA1C group (CACNA1C, CACNA1D, CACNA1F, CACNA1S), PDX1 and ITPR3.
  PRKACB/PRKACA inhibits ABCC8.
  PDX1 induces expression of INS.
  CREB1 group induces expression of INS.
  RAPGEF4 activates the complex of RIMS2 + PCLO and RYR2.
  RAPGEF4 inhibits ABCC8.
  The complex of RIMS2 + PCLO activates RAB3A.
  GIP activates GPR119.
  GPR119 activates 131807579 [GNAS]/131840487 [GNAS]/131840488 [GNAS].
  ADCYAP1 activates ADCYAP1R1.
  ADCYAP1R1 activates 131807579 [GNAS]/131840487 [GNAS]/131840488 [GNAS] and GNAQ/GNA11.
  GNAQ/GNA11 activates PLCB1 group (PLCB1, PLCB4, PLCB3, PLCB2).
  PLCB1 group activates D-myo-Inositol 1,4,5-trisphosphate and Diacylglycerol.
  D-myo-Inositol 1,4,5-trisphosphate activates ITPR3.
  Diacylglycerol activates PRKCA/PRKCB/PRKCG.
  CCK activates CCKAR.
  CCKAR activates GNAQ/GNA11.
  Acetylcholine activates CHRM3.
  CHRM3 activates GNAQ/GNA11.
  Fatty acid activates FFAR1.
  FFAR1 activates GNAQ/GNA11.

[Genes]
  ATP1A1 (131808884): sodium/potassium-transporting ATPase subunit alpha-1 isoform X1 [K01539; EC 7.2.2.13]
  131814682: sodium/potassium-transporting ATPase subunit alpha-4 [K01539; EC 7.2.2.13]
  131814683: sodium/potassium-transporting ATPase subunit alpha-2 [K01539; EC 7.2.2.13]
  ATP1A3 (131817352): sodium/potassium-transporting ATPase subunit alpha-3 [K01539; EC 7.2.2.13]
  131812672: sodium/potassium-transporting ATPase subunit beta-3-like [K01540]
  ATP1B1 (131814609): sodium/potassium-transporting ATPase subunit beta-1 [K01540]
  ATP1B2 (131816472): sodium/potassium-transporting ATPase subunit beta-2 isoform X1 [K01540]
  ATP1B4 (131821956): protein ATP1B4 isoform X1 [K01540]
  ATP1B3 (131825057): sodium/potassium-transporting ATPase subunit beta-3 isoform X1 [K01540]
  PRKCA (131815964): protein kinase C alpha type [K02677; EC 2.7.11.13]
  CHRM3 (131829017): muscarinic acetylcholine receptor M3 [K04131]
  CCKAR (131825148): cholecystokinin receptor type A [K04194]
  FFAR1 (131817936): free fatty acid receptor 1 [K04325]
  PRKACB (131808844): cAMP-dependent protein kinase catalytic subunit beta isoform X1 [K04345; EC 2.7.11.11]
  PRKACA (131823635): cAMP-dependent protein kinase catalytic subunit alpha isoform X1 [K04345; EC 2.7.11.11]
  RAPGEF4 (131827087): Rap guanine nucleotide exchange factor 4 [K04351]
  131818296: cyclic AMP-dependent transcription factor ATF-4-like [K04374]
  ATF4 (131839499): cyclic AMP-dependent transcription factor ATF-4 [K04374]
  ATF2 (131827068): cyclic AMP-dependent transcription factor ATF-2 isoform X1 [K04450]
  CAMK2G (131828816): calcium/calmodulin-dependent protein kinase type II subunit gamma isoform X1 [K04515; EC 2.7.11.17]
  CAMK2D (131828862): calcium/calmodulin-dependent protein kinase type II subunit delta isoform X1 [K04515; EC 2.7.11.17]
  CAMK2B (131829200): calcium/calmodulin-dependent protein kinase type II subunit beta isoform X1 [K04515; EC 2.7.11.17]
  CAMK2A (131831765): calcium/calmodulin-dependent protein kinase type II subunit alpha isoform X1 [K04515; EC 2.7.11.17]
  INS (131817733): insulin isoform X1 [K04526]
  STX1A (131819520): syntaxin-1A [K04560]
  GLP1R (131833921): glucagon-like peptide 1 receptor [K04581]
  ADCYAP1R1 (131829584): pituitary adenylate cyclase-activating polypeptide type I receptor isoform X1 [K04587]
  131807579: neuroendocrine secretory protein 55 [K04632]
  131840487: LOW QUALITY PROTEIN: guanine nucleotide-binding protein G(s) subunit alpha isoforms XLas-like [K04632]
  131840488: guanine nucleotide-binding protein G(s) subunit alpha isoform X1 [K04632]
  GNAQ (131812467): guanine nucleotide-binding protein G(q) subunit alpha [K04634]
  GNA11 (131823276): guanine nucleotide-binding protein subunit alpha-11 [K04635]
  CACNA1C (131838359): voltage-dependent L-type calcium channel subunit alpha-1C isoform X1 [K04850]
  CACNA1D (131824037): voltage-dependent L-type calcium channel subunit alpha-1D isoform X1 [K04851]
  CACNA1F (131821118): voltage-dependent L-type calcium channel subunit alpha-1F isoform X1 [K04853]
  CACNA1S (131814910): voltage-dependent L-type calcium channel subunit alpha-1S isoform X1 [K04857]
  KCNMA1 (131828787): potassium large conductance calcium-activated channel subfamily M alpha member 1 [K04936]
  KCNMB1 (131831901): potassium large conductance calcium-activated channel subfamily M beta member 1 [K04937]
  KCNMB2 (131824851): potassium large conductance calcium-activated channel subfamily M beta member 2 [K04938]
  KCNMB3 (131824849): potassium large conductance calcium-activated channel subfamily M beta member 3 [K04939]
  KCNMB4 (131839159): potassium large conductance calcium-activated channel subfamily M beta member 4 [K04941]
  KCNN1 (131823750): potassium intermediate/small conductance calcium-activated channel subfamily N member 1 [K04942]
  KCNN2 (131832612): potassium intermediate/small conductance calcium-activated channel subfamily N member 2 [K04943]
  KCNN3 (131814540): potassium intermediate/small conductance calcium-activated channel subfamily N member 3 [K04944]
  KCNN4 (131817526): intermediate conductance calcium-activated potassium channel protein 4 isoform X1 [K04945]
  ITPR3 (131834230): inositol 1,4,5-trisphosphate receptor type 3 isoform X1 [K04960]
  RYR2 (131829015): ryanodine receptor 2 isoform X1 [K04962]
  TRPM4 (131818366): transient receptor potential cation channel subfamily M member 4 [K04979]
  KCNJ11 (131810020): potassium inwardly-rectifying channel subfamily J member 11 [K05004]
  ABCC8 (131809980): ATP-binding cassette subfamily C (CFTR/MRP) member 8 [K05032]
  CCK (131824428): cholecystokinin [K05226]
  GIP (131816345): gastric inhibitory polypeptide [K05258]
  GCG (131828133): pro-glucagon isoform X1 [K05259]
  ADCYAP1 (131811677): LOW QUALITY PROTEIN: pituitary adenylate cyclase-activating polypeptide [K05262]
  PLCB1 (131808069): 1-phosphatidylinositol 4,5-bisphosphate phosphodiesterase beta-1 isoform X1 [K05858; EC 3.1.4.11]
  PLCB4 (131808080): 1-phosphatidylinositol 4,5-bisphosphate phosphodiesterase beta-4 isoform X1 [K05858; EC 3.1.4.11]
  PLCB3 (131814631): 1-phosphatidylinositol 4,5-bisphosphate phosphodiesterase beta-3 [K05858; EC 3.1.4.11]
  PLCB2 (131836105): 1-phosphatidylinositol 4,5-bisphosphate phosphodiesterase beta-2 isoform X1 [K05858; EC 3.1.4.11]
  CREB1 (131827517): cyclic AMP-responsive element-binding protein 1 isoform X1 [K05870]
  SLC2A1 (131809418): solute carrier family 2, facilitated glucose transporter member 1 [K07299]
  SLC2A2 (131824869): solute carrier family 2, facilitated glucose transporter member 2 [K07593]
  PDX1 (131813756): pancreas/duodenum homeobox protein 1 [K07594]
  RAB3A (131823758): ras-related protein Rab-3A [K07882]
  ADCY1 (131829179): adenylate cyclase type 1 isoform X1 [K08041; EC 4.6.1.1]
  ADCY2 (131831568): adenylate cyclase type 2 isoform X1 [K08042; EC 4.6.1.1]
  ADCY3 (131807291): adenylate cyclase type 3 isoform X1 [K08043; EC 4.6.1.1]
  ADCY4 (131836404): adenylate cyclase type 4 isoform X1 [K08044; EC 4.6.1.1]
  ADCY5 (131824632): adenylate cyclase type 5 isoform X1 [K08045; EC 4.6.1.1]
  ADCY6 (131838820): adenylate cyclase type 6 [K08046; EC 4.6.1.1]
  ADCY7 (131818734): adenylate cyclase type 7 isoform X1 [K08047; EC 4.6.1.1]
  ADCY8 (131826395): adenylate cyclase type 8 isoform X1 [K08048; EC 4.6.1.1]
  ADCY9 (131819927): adenylate cyclase type 9 [K08049; EC 4.6.1.1]
  GPR119 (131821431): glucose-dependent insulinotropic receptor [K08424]
  CREB5 (131829554): cyclic AMP-responsive element-binding protein 5 isoform X1 [K09047]
  CREB3L1 (131811907): cyclic AMP-responsive element-binding protein 3-like protein 1 [K09048]
  CREB3 (131812775): cyclic AMP-responsive element-binding protein 3 isoform X1 [K09048]
  CREB3L4 (131814622): cyclic AMP-responsive element-binding protein 3-like protein 4 isoform X1 [K09048]
  CREB3L3 (131823313): cyclic AMP-responsive element-binding protein 3-like protein 3 [K09048]
  CREB3L2 (131829815): cyclic AMP-responsive element-binding protein 3-like protein 2 isoform X1 [K09048]
  ATF6B (131834326): cyclic AMP-dependent transcription factor ATF-6 beta isoform X1 [K09049]
  VAMP2 (131817058): vesicle-associated membrane protein 2 [K13504]
  RIMS2 (131826513): regulating synaptic membrane exocytosis protein 2 [K15297]
  PCLO (131829314): protein piccolo [K16882]
  SNAP25 (131808091): synaptosomal-associated protein 25 [K18211]
  PRKCB (131819600): protein kinase C beta type isoform X1 [K19662; EC 2.7.11.13]
  PRKCG (131818861): protein kinase C gamma type [K19663; EC 2.7.11.13]

The pathway described above: Insulin secretion - Mustela lutreola (European mink)
KEGG pathway mlk04911
Class: Organismal Systems > Endocrine system
